L-phenylalanine biosynthesis in Paracoccus isoporae

Class: Amino-acid biosynthesis. Proteins placed by automatic annotation (unreviewed entries).

Sub-pathway: phenylpyruvate from prephenate
Step 1 of 1: prephenate dehydratase (EC 4.2.1.51). Genes: SAMN05421538_105176 (A0A1G7BQN7)
  prephenate + H(+) = 3-phenylpyruvate + CO2 + H2O [RHEA:21648]
